Organism: Rattus norvegicus (translated from human by orthology)
Evidence: text mining, prediction, high-throughput screens or automatic expansion of pathway diagrams; not curated as such by hand

Text-mined or predicted regulation:
1. Transcription factors without a cited paper, each regulates transcription of [this gene product]: A0A8I5ZMQ8, A6HTZ6, E2f6, Max, Myc, Yy1 [ENCODE-proximal]; Egr1 [PAZAR, DoRothEA confidence D]; Elf5 [ReMap, DoRothEA confidence D]

Target: Dnlz
Identifier: D3ZWJ1